Type II secretion/Type IV pili in Xanthomonas campestris pv. campestris ATCC 33913

Genome GCF_000007145.1 (Gammaproteobacteria); 22 of 27 orthologous groups present.

- FimT, Type IV pilus assembly protein FimT or FimU (COG4970): XCC_RS03430 (WP_011035903.1, 169 aa), XCC_RS12930 (WP_011037622.1, 183 aa), XCC_RS12975 (WP_011037629.1, 171 aa)
- GspC, Type II secretion system/type IV pili GspC/PulC/PilP protein, contains PDZ domain (COG3031): XCC_RS17745 (WP_016944398.1, 270 aa)
- GspD, Type II/type III secretion systems/type IV pilus secretin GspD/PulD/PilQ/YscC/InvG/EscC/HrcC,GspD/ SctC family (COG1450): XCC_RS03465 (WP_011035910.1, 759 aa), XCC_RS06445 (WP_011036434.1, 605 aa), XCC_RS17740 (WP_011038523.1, 690 aa)
- GspE, Type II secretion system/type IV pilus assembly ATPase GspE/PulE/PilB (COG2804): XCC_RS03415 (WP_019237945.1, 575 aa), XCC_RS16070 (WP_011038212.1, 577 aa), XCC_RS17735 (WP_011038522.1, 499 aa), XCC_RS21190 (WP_011039157.1, 603 aa)
- GspF, Type II secretion system/type IV pilus membrane platform protein GspF/PulF/PilC (COG1459): XCC_RS03420 (WP_011035901.1, 405 aa), XCC_RS16085 (WP_011038215.1, 418 aa), XCC_RS17730 (WP_011038521.1, 398 aa)
- GspL, Type II secretion system/type IV pilus alignment protein GspL/PulL/PilM (COG4972): XCC_RS16760 (WP_011038335.1, 360 aa)
- GspM, Type II secretion system/type IV pilus alignment protein GspM/PulM/PilN (COG3166): XCC_RS03450 (WP_011035907.1, 373 aa), XCC_RS16755 (WP_011038334.1, 256 aa)
- GspN, Type II secretion system protein GspN/PulN (COG6001): XCC_RS17690 (WP_011038513.1, 238 aa)
- GspO, Type II secretion system/type IV prepilin peptidase GspO/PulO/PilD (COG1989): XCC_RS16090 (WP_011038216.1, 287 aa)
- GspO, Type II secretion system/type IV prepilin peptidase GspO/PulO/PilD (COG2165): XCC_RS03425 (WP_011035902.1, 143 aa), XCC_RS17715 (WP_011038518.1, 123 aa), XCC_RS17725 (WP_011038520.1, 154 aa)
- ComE, Type II secretion system/DNA uptake membrane channel ComE/HofQ (COG4796): XCC_RS16740 (WP_011038331.1, 648 aa)
- PulJ, Type II secretion system protein PulJ/XcpW (COG4795): XCC_RS03440 (WP_011035905.1, 212 aa), XCC_RS17710 (WP_011038517.1, 200 aa)
- PilO, Type II secretion system/type IV pilus alignment protein PilO (COG3167): XCC_RS16750 (WP_011038333.1, 221 aa)
- FimV, Type IV pilus assembly protein FimV (COG3170): XCC_RS13240 (WP_172642095.1, 659 aa)
- PilA, Type IV pilus major pilin PilA (COG4969): XCC_RS16075 (WP_011038213.1, 144 aa), XCC_RS16080 (WP_011038214.1, 146 aa), XCC_RS19435 (WP_012439408.1, 246 aa)
- PilE, Type IV pilus minor pilin/pseudopilin PilE (COG4968): XCC_RS12940 (WP_230309684.1, 118 aa)
- PilF, Type IV pilus assembly pilotin PilF, contains TPR repeats (COG3063): XCC_RS01260 (WP_011035495.1, 886 aa), XCC_RS04505 (WP_011036105.1, 562 aa), XCC_RS10300 (WP_011037146.1, 262 aa)
- PilT, Type IV pilus retraction ATPase PilT/PilU (COG2805): XCC_RS14275 (WP_003489919.1, 345 aa)
- PilV, Type IV pilus minor pilin/pseudopilin PilV (COG4967): XCC_RS12970 (WP_011037628.1, 157 aa)
- PilW, Type IV pilus minor pilin/pseudopilin PilW (COG4966): XCC_RS12965 (WP_011037627.1, 384 aa)
- PilX, Type IV pilus assembly protein PilX (COG4726): XCC_RS12960 (WP_011037626.1, 172 aa)
- PilY1, Type IV pilus tip-associated adhesin PilY1 (COG3419): XCC_RS12945 (WP_011037624.1, 516 aa), XCC_RS12955 (WP_228442141.1, 728 aa)
Not found in this genome: EpsS (COG6003), GspS (COG6002), PilJ (COG6004), PilX2 (COG6006), PilY2 (COG6005)
